1-deoxy-D-xylulose 5-phosphate biosynthesis in Arthrobacter psychrochitiniphilus

Class: Metabolic intermediate biosynthesis. Proteins placed by automatic annotation (unreviewed entries).

Sub-pathway: 1-deoxy-D-xylulose 5-phosphate from D-glyceraldehyde 3-phosphate and pyruvate
Step 1 of 1: 1-deoxy-D-xylulose-5-phosphate synthase (EC 2.2.1.7). Genes: dxs (CVS29_09565, A0A2V3DR65)
  D-glyceraldehyde 3-phosphate + pyruvate + H(+) = 1-deoxy-D-xylulose 5-phosphate + CO2 [RHEA:12605]
